Protein export - Xenorhabdus stockiae
KEGG pathway xsk03060
Organism: Xenorhabdus stockiae (Prokaryotes > Bacteria > Enterobacteria > Xenorhabdus)
Projected from a reference pathway through KEGG orthologs, so not all of it need apply to this organism.
Only part of this genome's gene assignments is listed here.
Class: Genetic Information Processing > Folding, sorting and degradation

Genes
ffs (AB0856_003335): signal recognition particle 4.5S RNA [K01983]
secB (AB0856_003905): preprotein translocase subunit SecB [K03071]
secE (AB0856_000357): preprotein translocase subunit SecE [K03073]
secF (AB0856_000736): preprotein translocase subunit SecF [K03074]
secG (AB0856_003653): preprotein translocase subunit SecG [K03075]
secY (AB0856_003804): preprotein translocase subunit SecY [K03076]
lepB (AB0856_001178): signal peptidase I [K03100; EC 3.4.21.89]
lspA (AB0856_000641): signal peptidase II [K03101; EC 3.4.23.36]
ffh (AB0856_003017): signal recognition particle subunit SRP54 [K03106; EC 3.6.5.4]
ftsY (AB0856_000435): fused signal recognition particle receptor [K03110]
tatA (AB0856_003372): sec-independent protein translocase protein TatA [K03116]
tatB (AB0856_003371): sec-independent protein translocase protein TatB [K03117]
tatC (AB0856_003370): sec-independent protein translocase protein TatC [K03118]
yajC (AB0856_000734): preprotein translocase subunit YajC [K03210]
yidC (AB0856_003967): YidC/Oxa1 family membrane protein insertase [K03217]
secM (AB0856_003162): secretion monitor [K13301]
